1-deoxy-D-xylulose 5-phosphate biosynthesis in Puia dinghuensis

Class: Metabolic intermediate biosynthesis. Proteins placed by automatic annotation (unreviewed entries).

Sub-pathway: 1-deoxy-D-xylulose 5-phosphate from D-glyceraldehyde 3-phosphate and pyruvate
Step 1 of 1: 1-deoxy-D-xylulose-5-phosphate synthase (EC 2.2.1.7). Genes: dxs (GCM10011511_41940, A0A8J2UGY8)
  D-glyceraldehyde 3-phosphate + pyruvate + H(+) = 1-deoxy-D-xylulose 5-phosphate + CO2 [RHEA:12605]
